Organism: Arabidopsis thaliana
Source: MapMan bin assignment (PLAZA 5.0)

Genes assigned to this bin (1):
- TIC55-II (translocon at the inner envelope membrane of chloroplasts 55-II)

MapMan bin: Protein translocation > chloroplast > inner envelope TIC translocation system > redox regulon complex > component Tic55
Identifier: 23.1.3.5.2
Parent bin: Protein translocation > chloroplast > inner envelope TIC translocation system > redox regulon complex
